Organism: Chlamydomonas reinhardtii
Source: MapMan bin assignment (MapMan 3, JGI v5.5)

Subgroup 1 (1):
- CHLRE_06g259900v5 (uncharacterized protein)

MapMan bin: PS > lightreaction > ATP synthase > gamma chain;PS
Parent bin: PS > lightreaction > ATP synthase
Child terms with annotated genes: PS > lightreaction > ATP synthase > gamma chain;PS > lightreaction (1)
